(R,R)-butane-2,3-diol biosynthesis in Antarcticibacterium flavum

Class: Polyol metabolism. Proteins placed by automatic annotation (unreviewed entries).

Other members. Genes: FHG64_08700 (A0A5B7X3Z3)
